Organism: Candidatus Rhodoluna planktonica. Proteins placed by automatic annotation (unreviewed entries).

Sub-pathway: 5-aminolevulinate from L-glutamyl-tRNA(Glu)
Step 1 of 2: glutamyl-tRNA reductase (EC 1.2.1.70). Genes: hemA (A4Z71_06510, A0A1D9E0J7)
  (S)-4-amino-5-oxopentanoate + tRNA(Glu) + NADP(+) = L-glutamyl-tRNA(Glu) + NADPH + H(+) [RHEA:12344]
Step 2 of 2: glutamate-1-semialdehyde 2,1-aminomutase (EC 5.4.3.8). Genes: hemL (A4Z71_06530, A0A1D9E0L6)
  (S)-4-amino-5-oxopentanoate = 5-aminolevulinate [RHEA:14265]

Sub-pathway: coproporphyrinogen-III from 5-aminolevulinate
Step 1 of 4: porphobilinogen synthase (EC 4.2.1.24). Genes: A4Z71_06525 (A0A1D9E145)
  2 5-aminolevulinate = porphobilinogen + 2 H2O + H(+) [RHEA:24064]
Step 3 of 4: uroporphyrinogen-III synthase (EC 4.2.1.75). Genes: A4Z71_06520 (A0A1D9E0P3)
  hydroxymethylbilane = uroporphyrinogen III + H2O [RHEA:18965]
Step 4 of 4: uroporphyrinogen decarboxylase (EC 4.1.1.37). Genes: hemE (A4Z71_06505, A0A1D9E0K2)
  uroporphyrinogen III + 4 H(+) = coproporphyrinogen III + 4 CO2 [RHEA:19865]

Pathway: protoporphyrin-IX biosynthesis (porphyrin-containing compound metabolism) in Candidatus Rhodoluna planktonica.
